# Secondary metabolism > terpenoids > methylerythritol phosphate pathway

Organism: Chondrus crispus
Source: MapMan bin assignment (Mercator4 X4, Ensembl Plants 39)

Secondary metabolism > terpenoids > methylerythritol phosphate pathway > DXS 1-deoxy-D-xylulose 5-phosphate synthase (7):
- CHC_T00003376001 (hypothetical protein)
- CHC_T00000865001 (hypothetical protein)
- CHC_T00001730001 (hypothetical protein)
- CHC_T00008758001 (1-deoxyxylulose-5-phosphate synthase)
- CHC_T00009061001 (FRagment of plastid 1-deoxy-D-xylulose 5-phosphate synthase)
- CHC_T00000866001 (hypothetical protein)
- CHC_T00003402001 (hypothetical protein)

Secondary metabolism > terpenoids > methylerythritol phosphate pathway > DXR 1-deoxy-D-xylulose 5-phosphate reductase (1):
- CHC_T00009191001 (Putative plastid 1-deoxy-D-xylulose 5-phosphate reductoisomerase)

Secondary metabolism > terpenoids > methylerythritol phosphate pathway > 4-diphosphocytidyl-2-C-methyl-D-erythritol kinase (1):
CHC_T00003708001

Secondary metabolism > terpenoids > methylerythritol phosphate pathway > 2-C-methyl-D-erythritol 2,4-cyclodiphosphate synthase (1):
- CHC_T00009483001 (2C-methyl-D-erythritol 2,4-cyclodiphosphate synthase)

Secondary metabolism > terpenoids > methylerythritol phosphate pathway > 4-hydroxy-3-methylbut-2-enyl diphosphate synthase (1):
- CHC_T00003814001 (hypothetical protein)

Secondary metabolism > terpenoids > methylerythritol phosphate pathway > 4-hydroxy-3-methylbut-2-enyl diphosphate reductase (1):
- CHC_T00008841001 (4-hydroxy-3-methylbut-2-enyl diphosphate reductase)

Secondary metabolism > terpenoids > methylerythritol phosphate pathway > geranylgeranyl pyrophosphate synthase (1):
CHC_T00006851001

Identifier: 9.1.2
Parent bin: Secondary metabolism > terpenoids
Child terms with annotated genes: Secondary metabolism > terpenoids > methylerythritol phosphate pathway > DXS 1-deoxy-D-xylulose 5-phosphate synthase (7); Secondary metabolism > terpenoids > methylerythritol phosphate pathway > DXR 1-deoxy-D-xylulose 5-phosphate reductase (1); Secondary metabolism > terpenoids > methylerythritol phosphate pathway > 4-diphosphocytidyl-2-C-methyl-D-erythritol kinase (1); Secondary metabolism > terpenoids > methylerythritol phosphate pathway > 2-C-methyl-D-erythritol 2,4-cyclodiphosphate synthase (1); Secondary metabolism > terpenoids > methylerythritol phosphate pathway > 4-hydroxy-3-methylbut-2-enyl diphosphate synthase (1); Secondary metabolism > terpenoids > methylerythritol phosphate pathway > 4-hydroxy-3-methylbut-2-enyl diphosphate reductase (1); Secondary metabolism > terpenoids > methylerythritol phosphate pathway > geranylgeranyl pyrophosphate synthase (1)
